Protein homeostasis > ubiquitin-proteasome system > 26S proteasome > 19S regulatory particle > non-ATPase components > regulatory component RPN12
Solanum tuberosum, MapMan bin assignment (PLAZA 5.0)

Identifier: 19.2.5.2.2.11
Parent bin: Protein homeostasis > ubiquitin-proteasome system > 26S proteasome > 19S regulatory particle > non-ATPase components

Genes assigned to this bin (1):
- LOC102603250 (26S proteasome non-ATPase regulatory subunit 8 homolog A)
